Target: Dhx9
Organism: Rattus norvegicus (translated from human by orthology)
Identifier: A0A8I6ABZ7

Regulation collected from pathway and interaction resources:
A6HJQ8 acts on Dhx9 [PhosphoPoint, SPIKE; PMID 14743216, 17145710]
Akap8l activates Dhx9 [BioGRID, HINT, HPRD, Lit-BM-17, SIGNOR; PMID 11402034, 10748171]
Fus inhibits Dhx9 [HINT, IntAct, SIGNOR; PMID 27460707, 35271311]
Map3k1 acts on Dhx9 [PhosphoPoint, SPIKE; PMID 14743216, 17145710]
A6J549 activates Dhx9 [SIGNOR; PMID 22190748]
Atr acts on Dhx9 [SPIKE; PMID 18077418]
Myd88 (Myeloid differentiation primary response protein MyD88) activates Dhx9 [SIGNOR; PMID 20696886]
Signalling regulators without a cited paper, each acts on Dhx9: A6J4J4 [SPIKE]
Sox4 induces transcription of Dhx9 [GEREDB, TRRUST, DoRothEA confidence D; PMID 19147588, 22098624]
Binding partners, no direction known: A0A0G2K100 [HINT, InnateDB, IntAct; PMID 19229320, 21903422, 35271311]; A0A0G2K9I8 [HINT, HPRD, SPIKE; PMID 15084609, 35271311, 11850402, 16713569]; A6HJD2 [BioGRID, HINT, HPRD, Lit-BM-17, SPIKE; PMID 12592385, 9662397, 16713569]; A6JCV0 [SPIKE; PMID 9662397]; Dhx9 [HINT, HPRD; PMID 11402034, 12711669, 20510246, 23361462, 37860960]; Hnrnpa2b1 [HINT, SPIKE; PMID 18519039, 35271311]; Ilf3 [HINT, HPRD; PMID 23986595, 35271311, 12946349]; Khdrbs1 [HINT, HPRD, Lit-BM-17; PMID 10951562, 35271311, 22365833]; Mbd2 [HPRD, Lit-BM-17; PMID 12665568]; Nxf1 [HINT, HPRD, IntAct, SPIKE; PMID 10924507, 18596238, 20123736, 16713569]; Prmt1 [HINT, HPRD, SPIKE; PMID 15084609, 35271311, 11850402, 16713569]; Rela [HPRD, IntAct, Lit-BM-17, SPIKE; PMID 15355351, 14743216, 17145710]; Stau1 [HPRD, InnateDB, IntAct, SPIKE; PMID 15121898, 16049941, 17145710]; Top1 [HINT, SPIKE; PMID 15848144, 35271311, 17145710]; Top2a [BioGRID, HPRD; PMID 12711669, 15034300]; Xrcc6 [SPIKE; PMID 15613478]; Ybx1 [HINT, IntAct; PMID 21849455, 23986595, 35271311]; Ybx1l1 [HINT, IntAct; PMID 21849455, 23986595, 35271311]